# RNA processing > organelle machinery > RNA modification > C-to-U RNA editing > PPR-type RNA editing factor activities > RNA editing factor (OTP87)

Organism: Carica papaya
Source: MapMan bin assignment (PLAZA 5.0)

Genes assigned to this bin (1):
- Cpa.g.sc17.236

Identifier: 16.11.3.3.4.28
Parent bin: RNA processing > organelle machinery > RNA modification > C-to-U RNA editing > PPR-type RNA editing factor activities
